Glycerol degradation via glycerol kinase pathway in Nitrosococcus watsonii C-113

Class: Polyol metabolism. Proteins placed by automatic annotation (unreviewed entries).

Sub-pathway: sn-glycerol 3-phosphate from glycerol
Step 1 of 1: glycerol kinase (EC 2.7.1.30). Genes: glpK (Nwat_2785, D8KB98)
  glycerol + ATP = sn-glycerol 3-phosphate + ADP + H(+) [RHEA:21644]
